# Other glycan degradation - Cellulomonas chengniuliangii
KEGG pathway cche00511
Organism: Cellulomonas chengniuliangii (Prokaryotes > Bacteria > Actinomycetota > Cellulomonas)
Projected from a reference pathway through KEGG orthologs, so not all of it need apply to this organism.
Class: Metabolism > Glycan biosynthesis and metabolism

## Genes
- NP064_03810: beta-N-acetylhexosaminidase [K12373; EC 3.2.1.52]
- NP064_05080: glycoside hydrolase family 2 protein [K01192; EC 3.2.1.25]
- NP064_14530: glycoside hydrolase N-terminal domain-containing protein [K15923; EC 3.2.1.51]
